AMP biosynthesis via de novo pathway in Leucothrix arctica

Class: Purine metabolism. Proteins placed by automatic annotation (unreviewed entries).

Sub-pathway: AMP from IMP
Step 1 of 2: adenylosuccinate synthase (EC 6.3.4.4). Genes: purA (DKT75_21555, A0A317C9C1), purA (DKT75_05035, A0A317CP59)
  IMP + L-aspartate + GTP = N(6)-(1,2-dicarboxyethyl)-AMP + GDP + phosphate + 2 H(+) [RHEA:15753]
Step 2 of 2: adenylosuccinate lyase (EC 4.3.2.2). Genes: DKT75_02055 (A0A317CKV3)
  (2S)-2-[5-amino-1-(5-phospho-beta-D-ribosyl)imidazole-4-carboxamido]succinate = 5-amino-1-(5-phospho-beta-D-ribosyl)imidazole-4-carboxamide + fumarate [RHEA:23920]
  N(6)-(1,2-dicarboxyethyl)-AMP = fumarate + AMP [RHEA:16853]
